Riboflavin biosynthesis in Roseicella frigidaeris

Class: Cofactor biosynthesis. Proteins placed by automatic annotation (unreviewed entries).

Sub-pathway: 2-hydroxy-3-oxobutyl phosphate from D-ribulose 5-phosphate
Step 1 of 1: 3,4-dihydroxy-2-butanone-4-phosphate synthase (EC 4.1.99.12). Genes: ribB (DOO78_03285, A0A327MC02)
  D-ribulose 5-phosphate = (2S)-2-hydroxy-3-oxobutyl phosphate + formate + H(+) [RHEA:18457]

Sub-pathway: 5-amino-6-(D-ribitylamino)uracil from GTP
Step 1 of 4: GTP cyclohydrolase II (EC 3.5.4.25). Genes: ribA (DOO78_08665, A0A327M8T0)
  GTP + 4 H2O = 2,5-diamino-6-hydroxy-4-(5-phosphoribosylamino)-pyrimidine + formate + 2 phosphate + 3 H(+) [RHEA:23704]
Step 2 of 4: diaminohydroxyphosphoribosylaminopyrimidine deaminase (EC 3.5.4.26); 5-amino-6-(5-phosphoribosylamino)uracil reductase (EC 1.1.1.193). Genes: ribD (DOO78_03275, A0A327MC86)
  2,5-diamino-6-hydroxy-4-(5-phosphoribosylamino)-pyrimidine + H2O + H(+) = 5-amino-6-(5-phospho-D-ribosylamino)uracil + NH4(+) [RHEA:21868]
  5-amino-6-(5-phospho-D-ribitylamino)uracil + NADP(+) = 5-amino-6-(5-phospho-D-ribosylamino)uracil + NADPH + H(+) [RHEA:17845]

Sub-pathway: riboflavin from 2-hydroxy-3-oxobutyl phosphate and 5-amino-6-(D-ribitylamino)uracil
Step 1 of 2: 6,7-dimethyl-8-ribityllumazine synthase (EC 2.5.1.78). Genes: ribH (DOO78_03290, A0A327MIY1)
  (2S)-2-hydroxy-3-oxobutyl phosphate + 5-amino-6-(D-ribitylamino)uracil = 6,7-dimethyl-8-(1-D-ribityl)lumazine + phosphate + 2 H2O + H(+) [RHEA:26152]

Not placed at a step:
Other members. Genes: DOO78_13995 (A0A327M7K4)
